Lysine biosynthesis in Lapidilactobacillus dextrinicus LH506

Genome GCF_008831385.1 (Bacilli); 2 of 12 orthologous groups present.

- LysA, Diaminopimelate decarboxylase (COG0019; EC 4.1.1.20): LH506_RS01330 (WP_057757126.1, 385 aa)
  meso-2,6-diaminopimelate + H(+) = L-lysine + CO2
- ARO8, 2-aminoadipate aminotransferase (COG1167; EC 2.6.1.39): LH506_RS08610 (WP_057757080.1, 398 aa)
  L-2-aminoadipate + 2-oxoglutarate = 2-oxoadipate + L-glutamate
Not found in this genome: MetL1 (COG0527), Asd (COG0136), DapA (COG0329), DapB (COG0289), DapD (COG2171), AbgB (COG1473), DapF (COG0253), LysX (COG0189), Lys2b (COG3320), Saccharopine reductase (COG1748)
